Organism: Ktedonospora formicarum. Proteins placed by automatic annotation (unreviewed entries).

Sub-pathway: protein N(6)-(lipoyl)lysine from octanoyl-[acyl-carrier-protein]
Step 2 of 2: lipoyl synthase (EC 2.8.1.8). Genes: lipA (KSX_34560, A0A8J3I225)
  [[Fe-S] cluster scaffold protein carrying a second [4Fe-4S](2+) cluster] + N(6)-octanoyl-L-lysyl-[protein] + 2 oxidized [2Fe-2S]-[ferredoxin] + 2 S-adenosyl-L-methionine + 4 H(+) = [[Fe-S] cluster scaffold protein] + N(6)-[(R)-dihydrolipoyl]-L-lysyl-[protein] + 4 Fe(3+) + 2 hydrogen sulfide + 2 5'-deoxyadenosine + 2 L-methionine + 2 reduced [2Fe-2S]-[ferredoxin] [RHEA:16585]

Pathway: protein lipoylation via endogenous pathway (protein modification) in Ktedonospora formicarum.
